One subsystem of KBase model GCF_000186985.1, a genome-scale metabolic model of Mycoplasma haemofelis Ohio2: 3 reactions and 1 gene.
The model file names no subsystems; reactions are grouped by the subsystem or pathway that their identifiers have in BiGG, VMH, KEGG or MetaCyc, so a group may be only a fragment of its pathway.

1. 5-Methyltetrahydrofolate:L-homocysteine S-methyltransferase, EC 2.1.1.13
   Homocysteine + 5-Methyltetrahydrofolate => L-Methionine + Tetrahydrofolate  (cytosol)

2. ATP:L-methionine S-adenosyltransferase, EC 2.5.1.6
   H2O + ATP + L-Methionine => Phosphate + PPi + S-Adenosyl-L-methionine + H+  (cytosol)
   Genes: MHF_RS07760

3. L-Cysteine hydrogen-sulfide-lyase (deaminating; pyruvate-forming), EC 4.1.99.1, 4.4.1.1, 4.4.1.28
   NH3 + Pyruvate + H+ + H2S => H2O + L-Cysteine  (cytosol)

Subsystem: Cysteine and methionine metabolism